Pyridoxal 5'-phosphate salvage in Podarcis muralis

Class: Cofactor metabolism. Proteins placed by automatic annotation (unreviewed entries).

Sub-pathway: pyridoxal 5'-phosphate from pyridoxal
Step 1 of 1: pyridoxal kinase (EC 2.7.1.35). Genes: PDXK (A0A670KI10)
  pyridoxal + ATP = pyridoxal 5'-phosphate + ADP + H(+) [RHEA:10224]
  pyridoxamine + ATP = pyridoxamine 5'-phosphate + ADP + H(+) [RHEA:25104]
  pyridoxine + ATP = pyridoxine 5'-phosphate + ADP + H(+) [RHEA:25108]

Sub-pathway: pyridoxal 5'-phosphate from pyridoxine 5'-phosphate
Step 1 of 1: pyridoxal 5'-phosphate synthase (EC 1.4.3.5). Genes: PNPO (A0A670J9V6)
  pyridoxine 5'-phosphate + O2 = pyridoxal 5'-phosphate + H2O2 [RHEA:15149]
  pyridoxamine 5'-phosphate + O2 + H2O = pyridoxal 5'-phosphate + H2O2 + NH4(+) [RHEA:15817]
